Carbohydrate-active enzymes of one genome, by CAZy family (locus or protein name [GenBank protein]).
Glycoside Hydrolases (GH) in 26 proteins; GlycosylTransferases (GT) in 59 proteins; Carbohydrate Esterases (CE) in 2 proteins; Carbohydrate-Binding Modules (CBM) in 14 proteins

GH3
  EKL02_08735 (NagZ) [QAU36038.1]
GH13
  EKL02_10050 [QAU36056.1]
  EKL02_10085 (TreY) [QAU36057.1]
  EKL02_10060 (TreS) [QAU34495.1]
GH23
  EKL02_04565 [QAU33513.1]
  EKL02_06735 [QAU33909.1]
  EKL02_14160 [QAU35228.1]
  EKL02_15070 [QAU36126.1]
  EKL02_03380 [QAU33298.1]
GH23+CBM50+CBM50
  EKL02_07930 [QAU34121.1]
GH73
  EKL02_09250 (FlgJ) [QAU34350.1]
GH77
  EKL02_10080 (MalQ) [QAU34499.1]
GH102
  EKL02_17350 [QAU35783.1]
GH103
  EKL02_06400 (MltB) [QAU33844.1]
GH148
  EKL02_09775 [QAU34445.1]
GH176
  EKL02_06330 [QAU33831.1]
GH186
  EKL02_15575 [QAU35471.1]
GHnc
  EKL02_14290 (fragment) [QAU35254.1]
  EKL02_02840 [QAU33200.1]
  EKL02_10585 (MltG) [QAU34592.1]
GHnc+GH13
  EKL02_10055 [QAU34494.1]
GT2
  EKL02_05225 [QAU33635.1]
  EKL02_08120 [QAU34153.1]
  EKL02_03215 [QAU33271.1]
  EKL02_09945 [QAU34475.1]
  EKL02_15890 [QAU35524.1]
  EKL02_05245 [QAU33638.1]
  EKL02_07445 [QAU34038.1]
  EKL02_05230 [QAU33636.1]
  EKL02_15195 [QAU35406.1]
  EKL02_15570 (MdoH) [QAU35470.1]
  EKL02_05220 [QAU33634.1]
GT2+GT4
  EKL02_15960 [QAU35537.1]
GT4
  EKL02_15175 [QAU35402.1]
  EKL02_10325 [QAU36061.1]
  EKL02_00160 [QAU32703.1]
  EKL02_15150 [QAU35397.1]
  EKL02_07890 [QAU34115.1]
  EKL02_05240 [QAU35978.1]
  EKL02_09790 [QAU34448.1]
  EKL02_16055 [QAU35554.1]
  EKL02_05210 [QAU33632.1]
  EKL02_09760 [QAU34443.1]
  EKL02_09770 (fragment) [QAU36050.1]
  EKL02_09755 [QAU34442.1]
  EKL02_15460 [QAU35451.1]
  EKL02_06325 [QAU33830.1]
  EKL02_15170 [QAU35401.1]
  EKL02_10340 [QAU34544.1]
  EKL02_09785 [QAU34447.1]
  EKL02_15185 [QAU35404.1]
  EKL02_15935 [QAU35533.1]
  EKL02_12450 (fragment) [QAU34930.1]
  EKL02_16035 [QAU35552.1]
GT9
  EKL02_07460 [QAU34040.1]
GT19
  EKL02_10740 (LpxB) [QAU36068.1]
GT20
  EKL02_09405 [QAU34378.1]
GT28
  EKL02_04420 (MurG) [QAU33486.1]
  EKL02_00775 [QAU32821.1]
GT30
  EKL02_04805 [QAU33554.1]
GT51
  EKL02_06455 [QAU33855.1]
  EKL02_04305 [QAU35967.1]
  EKL02_07880 [QAU34113.1]
  EKL02_17775 [QAU35859.1]
  EKL02_04700 (MtgA) [QAU33538.1]
  EKL02_05360 (PbpC) [QAU33658.1]
  EKL02_01700 [QAU35932.1]
GT83
  EKL02_08135 [QAU34156.1]
GT104
  EKL02_11920 (EarP) [QAU34834.1]
GT107
  EKL02_16040 [QAU36148.1]
GT119
  EKL02_04415 (FtsW) [QAU33485.1]
  EKL02_02835 (RodA) [QAU33199.1]
GT121
  EKL02_15875 [QAU35522.1]
  EKL02_15180 [QAU35403.1]
GT140
  EKL02_16010 [QAU35547.1]
GTnc
  EKL02_15140 [QAU35396.1]
  EKL02_15965 [QAU35538.1]
GTnc+GT4
  EKL02_16005 [QAU35546.1]
CE1
  EKL02_00220 [QAU32715.1]
CE11
  EKL02_04455 [QAU33493.1]
CBM13
  EKL02_09820 [QAU34453.1]
  EKL02_09830 [QAU34455.1]
CBM13+CBM13
  EKL02_01890 [QAU33023.1]
  EKL02_06170 [QAU33803.1]
  EKL02_09815 [QAU34452.1]
CBM48+GH13
  EKL02_10075 (TreZ) [QAU34498.1]
  EKL02_10065 (GlgB) [QAU34496.1]
  EKL02_10070 (GlgX) [QAU34497.1]
  EKL02_10045 (GlgX) [QAU34493.1]
CBM50
  EKL02_01245 [QAU32907.1]
  EKL02_03420 [QAU35954.1]
  EKL02_11250 (LysM) [QAU34713.1]
  EKL02_12135 [QAU34872.1]

Name of this entry: Janthinobacterium sp. 17J80-10.